Phytohormone action > cytokinin > biosynthesis
Zea mays, MapMan bin assignment (MapMan store resource 537)

Identifier: 11.4.1
Parent bin: Phytohormone action > cytokinin
Child terms with annotated genes: Phytohormone action > cytokinin > biosynthesis > IP-type-cytokinin synthase (IPT) (9); Phytohormone action > cytokinin > biosynthesis > zeatin-type-cytokinin synthase (CYP735A) (3); Phytohormone action > cytokinin > biosynthesis > cytokinin phosphoribohydrolase (LOG) (11)

Phytohormone action > cytokinin > biosynthesis > IP-type-cytokinin synthase (IPT) (9):
IPT4, LOC103651988, LOC103646537, LOC103649047, LOC100158226, LOC103636191, LOC103651327, LOC103630695, LOC103644233

Phytohormone action > cytokinin > biosynthesis > zeatin-type-cytokinin synthase (CYP735A) (3):
LOC100501848, LOC100280269, LOC103649140

Phytohormone action > cytokinin > biosynthesis > cytokinin phosphoribohydrolase (LOG) (11):
- LOC100191347 (carboxy-lyase)
- LOC100194047 (carboxy-lyase)
- LOC100272861 (Cytokinin riboside 5'-monophosphate phosphoribohydrolase LOG5)
- LOC100275503 (uncharacterized LOC100275503)
- LOC100282620 (carboxy-lyase)
- LOC100283248 (carboxy-lyase)
- LOC100285847 (uncharacterized LOC100285847)
- LOC100383171 (Cytokinin riboside 5'-monophosphate phosphoribohydrolase LOG3)
- LOC100384413 (uncharacterized LOC100384413)
- LOC103646208 (probable cytokinin riboside 5'-monophosphate phosphoribohydrolase LOGL6)
- Zm00001d029127
